Path2Models BMID000000140873: Glyoxylate and dicarboxylate metabolism
Organism: Hamiltonella defensa subsp. Acyrthosiphon pisum (strain 5AT)
9 reactions and 10 genes.
The model assigns no subsystems; reactions are grouped by the KEGG pathway of their KEGG reaction, so a group may be only a fragment of its pathway. Arrows are two-way because the pipeline did not curate directions.

1. isocitrate hydro-lyase (cis-aconitate-forming), EC 4.2.1.3
   H2O + cis-aconitate(3-) <=> isocitrate(3-)  (intracellular)
   Genes: acnA
   KEGG R01900

2. citrate hydro-lyase (cis-aconitate-forming), EC 4.2.1.3, 4.2.1.4
   H2O + cis-aconitate(3-) <=> citrate  (intracellular)
   Genes: acnA or MetaCyc_GJAB_1322_MONOMER
   KEGG R01325

3. acetyl-CoA:oxaloacetate C-acetyltransferase (thioester-hydrolysing), EC 2.3.3.1, 2.3.3.3, 4.1.3.7
   H2O + acetyl-CoA(4-) + oxaloacetate <=> H(+) + CoA + citrate  (intracellular)
   Genes: HDEF_RS08450 or MetaCyc_GJAB_1898_MONOMER
   KEGG R00351

4. 10-Formyltetrahydrofolate amidohydrolase, EC 3.5.1.10
   H2O + 10-formyltetrahydrofolate(2-) <=> H(+) + formate + (6S)-5,6,7,8-tetrahydrofolate  (intracellular)
   Genes: purU or MetaCyc_GJAB_2084_MONOMER
   KEGG R00944

5. 5,10-Methylenetetrahydrofolate:glycine hydroxymethyltransferase, EC 2.1.2.1
   (6R)-5,10-methylenetetrahydrofolate + H2O + glycine <=> L-serine + (6S)-5,6,7,8-tetrahydrofolate  (intracellular)
   Genes: glyA or MetaCyc_GJAB_160_MONOMER
   KEGG R00945

6. L-Serine:glyoxylate aminotransferase, EC 2.6.1.45
   L-serine + glyoxylate <=> glycine + 3-hydroxypyruvate  (intracellular)
   Genes: glyA
   KEGG R00588

7. glycine synthase, EC 1.4.4.2, 1.8.1.4, 2.1.2.10
   glycine + (6S)-5,6,7,8-tetrahydrofolate + NAD(+) <=> NADH(2-) + CO(2) + NH4(+) + (6R)-5,10-methylenetetrahydrofolate  (intracellular)
   Genes: MetaCyc_GJAB_375_MONOMER
   KEGG R01221

8. (S)-malate:NAD+ oxidoreductase, EC 1.1.1.299, 1.1.1.37, 1.1.1.38
   H(+) + NADH(2-) + oxaloacetate <=> NAD(+) + (S)-malate  (intracellular)
   Genes: mdh
   KEGG R00342

9. hydrogen-peroxide:hydrogen-peroxide oxidoreductase, EC 1.11.1.21, 1.11.1.6
   2 H2O + dioxygen <=> 2 hydrogen peroxide  (intracellular)
   KEGG R00009